DTDP-L-rhamnose biosynthesis in Mycobacterium ahvazicum

Class: Carbohydrate biosynthesis. Proteins placed by automatic annotation (unreviewed entries).

Member: dTDP-4-dehydrorhamnose 3,5-epimerase (EC 5.1.3.13). Genes: MAAFP003_964 (A0A2K4Y688)
  dTDP-4-dehydro-6-deoxy-alpha-D-glucose = dTDP-4-dehydro-beta-L-rhamnose [RHEA:16969]
Other members. Genes: MAAFP003_1182 (A0A2K4Y6V6)
